Pathway: Valine, leucine and isoleucine degradation - Vulcanisaeta distributa
KEGG pathway vdi00280
Organism: Vulcanisaeta distributa (Prokaryotes > Archaea > Thermoproteota > Vulcanisaeta)
The steps and any description are KEGG's general ones. This genome's genes are matched to them by orthology.
Class: Metabolism > Amino acid metabolism

Reactions:
L-Leucine <=> 4-Methyl-2-oxopentanoate. L-Leucine + 2-Oxoglutarate <=> 4-Methyl-2-oxopentanoate + L-Glutamate (R01090, EC 2.6.1.42). Catalysed by branched-chain amino acid aminotransferase: Vdis_2391.
Enzyme N6-(dihydrolipoyl)lysine => Enzyme N6-(lipoyl)lysine. Enzyme N6-(dihydrolipoyl)lysine + NAD+ <=> Enzyme N6-(lipoyl)lysine + NADH + H+ (R07618, EC 1.8.1.4). Catalysed by dihydrolipoyl dehydrogenase: Vdis_0063.
(R)-Methylmalonyl-CoA <=> Succinyl-CoA (R00833, EC 5.4.99.2). Catalysed by methylmalonyl-CoA mutase, N-terminal domain: Vdis_0037; methylmalonyl-CoA mutase, C-terminal domain: Vdis_0038.
2-Methylacetoacetyl-CoA => Propanoyl-CoA + Acetyl-CoA. Propanoyl-CoA + Acetyl-CoA <=> CoA + 2-Methylacetoacetyl-CoA (R00927, EC 2.3.1.16). Catalysed by acetyl-CoA acyltransferase: Vdis_2251.
Acetyl-CoA <=> Acetoacetyl-CoA. 2 Acetyl-CoA <=> CoA + Acetoacetyl-CoA (R00238, EC 2.3.1.16, 2.3.1.9). Catalysed by acetyl-CoA C-acetyltransferase: Vdis_0257, Vdis_1667, Vdis_0552, Vdis_0553, Vdis_1966, Vdis_1768; acetyl-CoA acyltransferase: Vdis_2251.
Acetyl-CoA + Acetoacetyl-CoA => (S)-3-Hydroxy-3-methylglutaryl-CoA. (S)-3-Hydroxy-3-methylglutaryl-CoA + CoA <=> Acetyl-CoA + H2O + Acetoacetyl-CoA (R01978, EC 2.3.3.10). Catalysed by hydroxymethylglutaryl-CoA synthase: Vdis_2011.
(S)-3-Hydroxyisobutyrate <=> (S)-Methylmalonate semialdehyde. (S)-3-Hydroxyisobutyrate + NAD+ <=> (S)-Methylmalonate semialdehyde + NADH + H+ (R05066, EC 1.1.1.31). Catalysed by 3-hydroxyisobutyrate dehydrogenase: Vdis_0379, Vdis_0068, Vdis_2537.
(S)-Methylmalonate semialdehyde => Methylmalonate. (S)-Methylmalonate semialdehyde + NAD+ + H2O <=> Methylmalonate + NADH + H+ (R03869, EC 1.2.1.3). Catalysed by aldehyde dehydrogenase (NAD+): Vdis_1136.
Acetoacetate => Acetoacetyl-CoA. ATP + Acetoacetate + CoA <=> AMP + Diphosphate + Acetoacetyl-CoA (R01357, EC 6.2.1.16). Catalysed by acetoacetyl-CoA synthetase: Vdis_2419.
L-Valine <=> 3-Methyl-2-oxobutanoic acid. L-Valine + 2-Oxoglutarate <=> 3-Methyl-2-oxobutanoic acid + L-Glutamate (R01214, EC 2.6.1.42). Catalysed by branched-chain amino acid aminotransferase: Vdis_2391.
L-Isoleucine <=> (S)-3-Methyl-2-oxopentanoic acid. L-Isoleucine + 2-Oxoglutarate <=> (S)-3-Methyl-2-oxopentanoic acid + L-Glutamate (R02199, EC 2.6.1.42). Catalysed by branched-chain amino acid aminotransferase: Vdis_2391.
